FMN biosynthesis in Klebsiella michiganensis KCTC 1686

Class: Cofactor biosynthesis. Proteins placed by automatic annotation (unreviewed entries).

Sub-pathway: FMN from riboflavin (ATP route)
Step 1 of 1: riboflavin kinase (EC 2.7.1.26); FAD synthase (EC 2.7.7.2). Genes: KOX_10525 (A0A0H3H317)
  riboflavin + ATP = FMN + ADP + H(+) [RHEA:14357]
  FMN + ATP + H(+) = FAD + diphosphate [RHEA:17237]
